A KEGG organism pathway
Organism: Dromaius novaehollandiae (emu) (Eukaryotes > Animals > Birds > Palaeognathae)
Genes are placed on KEGG's reference pathway by orthology. The organism may not use every step.

Reaction sequence 1:
1. L-Glutamate => 4-Aminobutanoate. L-Glutamate <=> 4-Aminobutanoate + CO2 (R00261, EC 4.1.1.15). Catalysed by glutamate decarboxylase: GAD1 (112979320), GAD2 (112984049).
2. 4-Aminobutanoate <=> Succinate semialdehyde. 4-Aminobutanoate + 2-Oxoglutarate <=> Succinate semialdehyde + L-Glutamate (R01648, EC 2.6.1.19). Catalysed by 4-aminobutyrate aminotransferase / (S)-3-amino-2-methylpropionate transaminase: ABAT (112981106).
3. Succinate semialdehyde => Succinate. Succinate semialdehyde + NAD+ + H2O <=> Succinate + NADH + H+ (R00713, EC 1.2.1.24). Catalysed by succinate-semialdehyde dehydrogenase: ALDH5A1 (112992530).

Reaction sequence 2 (genes listed for only part of it):
1. Acetyl-CoA <=> Acetoacetyl-CoA. 2 Acetyl-CoA <=> CoA + Acetoacetyl-CoA (R00238, EC 2.3.1.9). Catalysed by acetyl-CoA C-acetyltransferase: ACAT1 (112983226), ACAT2 (112988955).
2. Acetoacetyl-CoA + Acetyl-CoA => (S)-3-Hydroxy-3-methylglutaryl-CoA. (S)-3-Hydroxy-3-methylglutaryl-CoA + CoA <=> Acetyl-CoA + H2O + Acetoacetyl-CoA (R01978, EC 2.3.3.10). Catalysed by hydroxymethylglutaryl-CoA synthase: HMGCS1 (112983996), HMGCS2 (112997401).
3. (S)-3-Hydroxy-3-methylglutaryl-CoA => Acetoacetate + Acetyl-CoA. (S)-3-Hydroxy-3-methylglutaryl-CoA <=> Acetyl-CoA + Acetoacetate (R01360, EC 4.1.3.4). Catalysed by hydroxymethylglutaryl-CoA lyase: HMGCL (112982081), HMGCLL1 (112984877).
4. Acetoacetate <=> (R)-3-Hydroxybutanoate. (R)-3-Hydroxybutanoate + NAD+ <=> Acetoacetate + NADH + H+ (R01361, EC 1.1.1.30). Catalysed by 3-hydroxybutyrate dehydrogenase: BDH1 (112981686), 112981688.
5. From the product of step 3: Acetoacetate => Acetone. Reaction R01366. No gene is listed for this step.

Further reactions:
  Acetoacetate <=> Acetoacetyl-CoA. Succinyl-CoA + Acetoacetate <=> Succinate + Acetoacetyl-CoA (R00410, EC 2.8.3.5). Catalysed by 3-oxoacid CoA-transferase: OXCT1 (112993412).
  Acetoacetate => Acetoacetyl-CoA. ATP + Acetoacetate + CoA <=> AMP + Diphosphate + Acetoacetyl-CoA (R01357, EC 6.2.1.16). Catalysed by acetoacetyl-CoA synthetase: AACS (112991736).
  Butanoyl-CoA => Crotonoyl-CoA. Butanoyl-CoA + FAD <=> FADH2 + Crotonoyl-CoA (R01175, EC 1.3.8.1). Catalysed by butyryl-CoA dehydrogenase: ACADS (112994610).
  Butanoic acid => Butanoyl-CoA. ATP + Butanoic acid + CoA <=> AMP + Diphosphate + Butanoyl-CoA (R01176, EC 6.2.1.2). Catalysed by medium-chain acyl-CoA synthetase: 112990392, 112990394, 112990395.
  Crotonoyl-CoA <=> (S)-3-Hydroxybutanoyl-CoA. (S)-3-Hydroxybutanoyl-CoA <=> Crotonoyl-CoA + H2O (R03026, EC 4.2.1.17). Catalysed by enoyl-CoA hydratase: ECHS1 (112981617); enoyl-CoA hydratase / 3-hydroxyacyl-CoA dehydrogenase / 3,2-trans-enoyl-CoA isomerase: EHHADH (112983448); enoyl-CoA hydratase / long-chain 3-hydroxyacyl-CoA dehydrogenase: HADHA (112989866).
  (S)-3-Hydroxybutanoyl-CoA <=> Acetoacetyl-CoA. (S)-3-Hydroxybutanoyl-CoA + NAD+ <=> Acetoacetyl-CoA + NADH + H+ (R01975, EC 1.1.1.35). Catalysed by 3-hydroxyacyl-CoA dehydrogenase: HADH (112987872); enoyl-CoA hydratase / 3-hydroxyacyl-CoA dehydrogenase / 3,2-trans-enoyl-CoA isomerase: EHHADH.
  2-Oxoglutarate => 2-Hydroxyglutarate. 2-Hydroxyglutarate + FAD <=> 2-Oxoglutarate + FADH2 (R03534, EC 1.1.99.2). Catalysed by 2-hydroxyglutarate dehydrogenase: L2HGDH (112994129).

The pathway described above: Butanoate metabolism - Dromaius novaehollandiae (emu)
KEGG pathway dne00650
Class: Metabolism > Carbohydrate metabolism

Modules complete in this genome:
  GABA (gamma-Aminobutyrate) shunt (M00027)
